Nicotinate and nicotinamide metabolism - Candidatus Electrothrix sp. GW3-4
KEGG pathway elgw00760
Organism: Candidatus Electrothrix sp. GW3-4 (Prokaryotes > Bacteria > Thermodesulfobacteriota > Electrothrix)
Projected from a reference pathway through KEGG orthologs, so not all of it need apply to this organism.
Only part of this genome's gene assignments is listed here.
Class: Metabolism > Metabolism of cofactors and vitamins

## NAD biosynthesis, aspartate => quinolinate => NAD (module M00115, partly present)
1. L-Aspartate => Iminoaspartate. Reaction R00481 or R07410 or R07407.
2. Iminoaspartate => Quinolinate. Quinolinate + 2 H2O + Orthophosphate <=> Iminoaspartate + Glycerone phosphate (R04292, EC 2.5.1.72). Catalysed by quinolinate synthase: nadA (WGN25_19395).
3. Quinolinate => Nicotinate D-ribonucleotide. Nicotinate D-ribonucleotide + Diphosphate + CO2 <=> Quinolinate + 5-Phospho-alpha-D-ribose 1-diphosphate (R03348, EC 2.4.2.19). Catalysed by nicotinate-nucleotide pyrophosphorylase (carboxylating): nadC (WGN25_16600).
4. Nicotinate D-ribonucleotide <=> Deamino-NAD+. ATP + Nicotinate D-ribonucleotide <=> Diphosphate + Deamino-NAD+ (R03005, EC 2.7.7.1, 2.7.7.18). Catalysed by nicotinamide-nucleotide adenylyltransferase: WGN25_20310; nicotinate-nucleotide adenylyltransferase: nadD (WGN25_07425).
5. Deamino-NAD+ => NAD+. Reaction R00189 or R00257.

## Further reactions
* Deamino-NAD+ => Nicotinate D-ribonucleotide. Deamino-NAD+ + H2O <=> AMP + Nicotinate D-ribonucleotide (R03004, EC 3.6.1.9). Catalysed by nucleoside triphosphate diphosphatase: WGN25_13310.
* NAD+ => Nicotinamide D-ribonucleotide. NAD+ + H2O <=> AMP + Nicotinamide D-ribonucleotide (R00103, EC 3.6.1.9). Catalysed by nucleoside triphosphate diphosphatase: WGN25_13310.
* Nicotinamide D-ribonucleotide <=> NAD+. ATP + Nicotinamide D-ribonucleotide <=> Diphosphate + NAD+ (R00137, EC 2.7.7.1, 2.7.7.18). Catalysed by nicotinamide-nucleotide adenylyltransferase: WGN25_20310; nicotinate-nucleotide adenylyltransferase: nadD.
